Protein glycosylation in Caligus clemensi

Class: Protein modification. Proteins placed by automatic annotation (unreviewed entries).

Member: dolichyldiphosphatase (EC 3.6.1.43). Genes: DOPP1 (C1C1B2)
  a di-trans,poly-cis-dolichyl diphosphate + H2O = a di-trans,poly-cis-dolichyl phosphate + phosphate + H(+) [RHEA:14385]
Other members. Genes: FUT9 (C1C1F6), DAD1 (C1C265), OST48 (C1C2G2)
